L-methionine biosynthesis via salvage pathway in Candidatus Pantoea floridensis

Class: Amino-acid biosynthesis. Proteins placed by automatic annotation (unreviewed entries).

Sub-pathway: S-methyl-5-thio-alpha-D-ribose 1-phosphate from S-methyl-5'-thioadenosine (hydrolase route)
Step 1 of 2: adenosylhomocysteine nucleosidase (EC 3.2.2.9); methylthioadenosine nucleosidase (EC 3.2.2.16). Genes: mtnN (SAMN06273570_1040, A0A286BRD5)
  S-methyl-5'-thioadenosine + H2O = 5-(methylsulfanyl)-D-ribose + adenine [RHEA:13617]
  5'-deoxyadenosine + H2O = 5-deoxy-D-ribose + adenine [RHEA:29859]
  S-adenosyl-L-homocysteine + H2O = S-(5-deoxy-D-ribos-5-yl)-L-homocysteine + adenine [RHEA:17805]
Step 2 of 2: S-methyl-5-thioribose kinase (EC 2.7.1.100). Genes: mtnK (SAMN06273570_0959, A0A286BR79)
  5-(methylsulfanyl)-D-ribose + ATP = 5-(methylsulfanyl)-alpha-D-ribose 1-phosphate + ADP + H(+) [RHEA:22312]

Sub-pathway: L-methionine from S-methyl-5-thio-alpha-D-ribose 1-phosphate
Step 1 of 6: S-methyl-5-thioribose-1-phosphate isomerase (EC 5.3.1.23). Genes: mtnA (SAMN06273570_0960, A0A286BR73)
  5-(methylsulfanyl)-alpha-D-ribose 1-phosphate = 5-(methylsulfanyl)-D-ribulose 1-phosphate [RHEA:19989]
  5-deoxy-alpha-D-ribose 1-phosphate = 5-deoxy-D-ribulose 1-phosphate [RHEA:61296]
Step 2 of 6: methylthioribulose 1-phosphate dehydratase (EC 4.2.1.109). Genes: mtnB (SAMN06273570_0963, A0A286BRB5)
  5-(methylsulfanyl)-D-ribulose 1-phosphate = 5-methylsulfanyl-2,3-dioxopentyl phosphate + H2O [RHEA:15549]
Step 3 of 6: acireductone synthase (EC 3.1.3.77). Genes: mtnC (SAMN06273570_0962, A0A286BR62)
  5-methylsulfanyl-2,3-dioxopentyl phosphate + H2O = 1,2-dihydroxy-5-(methylsulfanyl)pent-1-en-3-one + phosphate [RHEA:21700]
Step 5 of 6: acireductone dioxygenase (Fe(2+)-requiring) (EC 1.13.11.54); acireductone dioxygenase (Ni(2+)-requiring) (EC 1.13.11.53). Genes: mtnD (SAMN06273570_0961, A0A286BR86)
  1,2-dihydroxy-5-(methylsulfanyl)pent-1-en-3-one + O2 = 4-methylsulfanyl-2-oxobutanoate + formate + 2 H(+) [RHEA:24504]
  1,2-dihydroxy-5-(methylsulfanyl)pent-1-en-3-one + O2 = 3-(methylsulfanyl)propanoate + CO + formate + 2 H(+) [RHEA:14161]
